L-lysine biosynthesis via DAP pathway in Noviherbaspirillum galbum

Class: Amino-acid biosynthesis. Proteins placed by automatic annotation (unreviewed entries).

Sub-pathway: (S)-tetrahydrodipicolinate from L-aspartate
Step 1 of 4: aspartate kinase (EC 2.7.2.4). Genes: G3574_16265 (A0A6B3SPH0)
  L-aspartate + ATP = 4-phospho-L-aspartate + ADP [RHEA:23776]
Step 2 of 4: aspartate-semialdehyde dehydrogenase (EC 1.2.1.11). Genes: asd (G3574_11105, A0A6B3SLK9)
  L-aspartate 4-semialdehyde + phosphate + NADP(+) = 4-phospho-L-aspartate + NADPH + H(+) [RHEA:24284]
Step 3 of 4: 4-hydroxy-tetrahydrodipicolinate synthase (EC 4.3.3.7). Genes: dapA (G3574_02370, A0A6B3SKP0), dapA (G3574_24560, A0A6B3SUU8)
  L-aspartate 4-semialdehyde + pyruvate = (2S,4S)-4-hydroxy-2,3,4,5-tetrahydrodipicolinate + H2O + H(+) [RHEA:34171]
Step 4 of 4: 4-hydroxy-tetrahydrodipicolinate reductase (EC 1.17.1.8). Genes: dapB (G3574_06530, A0A6B3SJH6)
  (S)-2,3,4,5-tetrahydrodipicolinate + NAD(+) + H2O = (2S,4S)-4-hydroxy-2,3,4,5-tetrahydrodipicolinate + NADH + H(+) [RHEA:35323]
  (S)-2,3,4,5-tetrahydrodipicolinate + NADP(+) + H2O = (2S,4S)-4-hydroxy-2,3,4,5-tetrahydrodipicolinate + NADPH + H(+) [RHEA:35331]

Sub-pathway: LL-2,6-diaminopimelate from (S)-tetrahydrodipicolinate (succinylase route)
Step 1 of 3: 2,3,4,5-tetrahydropyridine-2,6-dicarboxylate N-succinyltransferase (EC 2.3.1.117). Genes: dapD (G3574_01715, A0A6B3SKB5)
  (S)-2,3,4,5-tetrahydrodipicolinate + succinyl-CoA + H2O = (S)-2-succinylamino-6-oxoheptanedioate + CoA [RHEA:17325]
Step 3 of 3: succinyl-diaminopimelate desuccinylase (EC 3.5.1.18). Genes: dapE (G3574_01730, A0A6B3SGJ6)
  N-succinyl-(2S,6S)-2,6-diaminopimelate + H2O = (2S,6S)-2,6-diaminopimelate + succinate [RHEA:22608]

Sub-pathway: DL-2,6-diaminopimelate from LL-2,6-diaminopimelate
Step 1 of 1: diaminopimelate epimerase (EC 5.1.1.7). Genes: dapF (G3574_09605, A0A6B3SKF4)
  (2S,6S)-2,6-diaminopimelate = meso-2,6-diaminopimelate [RHEA:15393]

Sub-pathway: L-lysine from DL-2,6-diaminopimelate
Step 1 of 1: diaminopimelate decarboxylase (EC 4.1.1.20). Genes: lysA (G3574_10300, A0A6B3SKY9)
  meso-2,6-diaminopimelate + H(+) = L-lysine + CO2 [RHEA:15101]
